EMBL GEMs Streptococcus phocae subsp salmonis C 4: Methylglyoxal Metabolism
Organism: Streptococcus phocae subsp salmonis C 4
3 reactions and 2 genes.
The model file names no subsystems; reactions are grouped by the subsystem or pathway that their identifiers have in BiGG, VMH, KEGG or MetaCyc, so a group may be only a fragment of its pathway.

1. Methylglyoxal synthase (MGSA), EC 4.2.3.3
   Dihydroxyacetone phosphate -> Methylglyoxal + Phosphate  (cytosol)
   Genes: none (spontaneous)

2. Lactoylglutathione lyase (LGTHL), EC 4.4.1.5
   Reduced glutathione + Methylglyoxal -> (R)-S-Lactoylglutathione  (cytosol)
   Genes: WP_037594772.1

3. Hydroxyacylglutathione hydrolase (GLYOX), EC 3.1.2.6
   H2O + (R)-S-Lactoylglutathione -> Reduced glutathione + H+ + D-Lactate  (cytosol)
   Genes: WP_037595125.1

Genes: WP_037595125.1, WP_037594772.1